Ubiquinone and other terpenoid-quinone biosynthesis in Veillonella sp 3 1 44
Subsystem of AGORA2 Veillonella sp 3 1 44, a genome-scale metabolic model of Veillonella sp 3 1 44, version 2.01. It holds 12 reactions and 12 genes.

1. isochorismate synthase (ICHORS), EC 5.4.99.6
   chorismate <=> Isochorismate  (cytosol)
   Genes: 457416.3.1592.peg

2. 2-succinyl-5-enolpyruvyl-6-hydroxy-3-cyclohexene-1-carboxylic-acid synthase (SEPHCHS), EC 2.2.1.9
   2-Oxoglutarate + H+ + Isochorismate => 2-Succinyl-5-enolpyruvyl-6-hydroxy-3-cyclohexene-1-carboxylate + CO2  (cytosol)
   Genes: 457416.3.1593.peg

3. 2-succinyl-6-hydroxy-2,4-cyclohexadiene-1-carboxylate synthase (SHCHCS3), EC 4.2.99.20
   2-Succinyl-5-enolpyruvyl-6-hydroxy-3-cyclohexene-1-carboxylate => 2-Succinyl-6-hydroxy-2,4-cyclohexadiene-1-carboxylate + Pyruvate  (cytosol)
   Genes: 457416.3.1594.peg

4. O-succinylbenzoate-CoA synthase (SUCBZS), EC 4.2.1.-
   2-Succinyl-6-hydroxy-2,4-cyclohexadiene-1-carboxylate => H2O + o-Succinylbenzoate  (cytosol)
   Genes: 457416.3.1597.peg

5. o-succinylbenzoate-CoA ligase (SUCBZL), EC 6.2.1.26
   ATP + CoA + o-Succinylbenzoate => AMP + Diphosphate + O-Succinylbenzoyl-CoA  (cytosol)
   Genes: 457416.3.1596.peg

6. naphthoate synthase (NPHS), EC 4.1.3.36
   O-Succinylbenzoyl-CoA => CoA + 1,4-Dihydroxy-2-naphthoate  (cytosol)
   Genes: 457416.3.1595.peg

7. 1,4-dihydroxy-2-naphthoate octaprenyltransferase (EC 2.5.1.74) (DHNAOPT)
   1,4-Dihydroxy-2-naphthoate + Phytyl diphosphate <=> CO2 + Demethylphylloquinone + H+ + Diphosphate  (cytosol)
   Genes: 457416.3.peg.1676

8. 2-heptaprenyl-1,4-naphthoquinone methyltransferase (EC 2.1.1.163) (PHYQS), EC 2.1.1.-
   S-Adenosyl-L-methionine + Demethylphylloquinone <=> S-Adenosyl-L-homocysteine + H+ + phylloquinone  (cytosol)
   Genes: 457416.3.peg.1739 or 457416.3.peg.1739 or 457416.3.peg.333

9. S-adenosylmethione:2-demthylmenaquinone methyltransferase (menaquinone 8) (AMMQT8r)
   2-Demethylmenaquinone 8 + S-Adenosyl-L-methionine <=> S-Adenosyl-L-homocysteine + H+ + Menaquinone 8  (cytosol)
   Genes: 457416.3.1739.peg

10. 1,4-dihydroxy-2-naphthoate octaprenyltransferase (DHNAOT)
   1,4-Dihydroxy-2-naphthoate + all-trans-Octaprenyl diphosphate => 2-Demethylmenaquinone 8 + CO2 + H+ + Diphosphate  (cytosol)
   Genes: 457416.3.1676.peg

11. 1,4-dihydroxy-2-naphthoate octaprenyltransferase (DHNAOT4), EC 2.5.1.74
   1,4-Dihydroxy-2-naphthoate + H+ + all-trans-Octaprenyl diphosphate => 2-Demethylmenaquinol 8 + CO2 + Diphosphate  (cytosol)
   Genes: 457416.3.peg.1676

12. 1,4-dihydroxy-2-naphthoyl-CoA hydrolase (NCOAH)
   1,4-Dihydroxy-2-naphthoyl-CoA + H2O => CoA + 1,4-Dihydroxy-2-naphthoate + H+  (cytosol)
   Genes: 457416.3.1598.peg